RNA biosynthesis > DNA-dependent RNA polymerase (Pol) complexes > Pol I catalytic components > subunit 1
Elaeis guineensis, MapMan bin assignment (PLAZA 5.0)

Identifier: 15.1.1.1
Parent bin: RNA biosynthesis > DNA-dependent RNA polymerase (Pol) complexes > Pol I catalytic components

Genes assigned to this bin (1):
- p5.00_sc00086_p0034
